Regulon: LOC103856266 targets
Species: Brassica rapa
Database: PlantRegMap

Genes with the motif in their promoter (240):
LOC103249150, LOC103827744, LOC103827771, LOC103827798, LOC103827821, LOC103828180, LOC103828206, LOC103828443, LOC103828812, LOC103829029, LOC103829384, LOC103829576, LOC103829763, LOC103829805, LOC103830393, LOC103830722, LOC103830958, LOC103831018, LOC103831645, LOC103831773, LOC103832018, LOC103832517, LOC103832658, LOC103833885, LOC103834139,
LOC103834211, LOC103834307, LOC103834450, LOC103834514, LOC103834569, LOC103834734, LOC103834932, LOC103835286, LOC103835553, LOC103836218, LOC103836240, LOC103836550, LOC103836556, LOC103836559, LOC103836675, LOC103836887, LOC103837003, LOC103837054, LOC103837147, LOC103837167, LOC103837556, LOC103837582, LOC103837622, LOC103837828, LOC103838751,
LOC103838765, LOC103838943, LOC103839027, LOC103839276, LOC103839406, LOC103839530, LOC103839572, LOC103839754, LOC103840474, LOC103840990, LOC103841114, LOC103841213, LOC103841344, LOC103841474, LOC103841850, LOC103841887, LOC103842064, LOC103842162, LOC103842384, LOC103842580, LOC103842594, LOC103842614, LOC103842789, LOC103843417, LOC103843426,
LOC103843555, LOC103843648, LOC103843649, LOC103843783, LOC103843893, LOC103844247, LOC103844544, LOC103844848, LOC103844939, LOC103844954, LOC103845563, LOC103845923, LOC103845937, LOC103846003, LOC103846026, LOC103846046, LOC103846732, LOC103846982, LOC103847245, LOC103847711, LOC103848273, LOC103848275, LOC103848514, LOC103848903, LOC103848924,
LOC103848948, LOC103849086, LOC103849179, LOC103849180, LOC103849679, LOC103850270, LOC103850285, LOC103850361, LOC103850419, LOC103850785, LOC103850803, LOC103850847, LOC103850934, LOC103851520, LOC103851544, LOC103852585, LOC103852896, LOC103853108, LOC103853407, LOC103853423, LOC103853761, LOC103854168, LOC103854194, LOC103854255, LOC103854777,
LOC103854833, LOC103854834, LOC103855087, LOC103855150, LOC103855255, LOC103855288, LOC103855290, LOC103855669, LOC103855931, LOC103855971, LOC103856088, LOC103856228, LOC103856292, LOC103856493, LOC103856494, LOC103856504, LOC103856710, LOC103857389, LOC103857603, LOC103857845, LOC103857855, LOC103857868, LOC103858267, LOC103858454, LOC103858858,
LOC103858947, LOC103859022, LOC103859118, LOC103859640, LOC103859940, LOC103860133, LOC103860134, LOC103860372, LOC103860630, LOC103860718, LOC103860987, LOC103861033, LOC103861199, LOC103861316, LOC103861317, LOC103861519, LOC103861706, LOC103862200, LOC103862592, LOC103862777, LOC103863035, LOC103863240, LOC103863487, LOC103863624, LOC103863695,
LOC103863876, LOC103863952, LOC103864050, LOC103864851, LOC103865191, LOC103865300, LOC103865306, LOC103865686, LOC103865773, LOC103865987, LOC103866028, LOC103866205, LOC103866345, LOC103866552, LOC103866738, LOC103866740, LOC103866888, LOC103867057, LOC103867084, LOC103867500, LOC103867575, LOC103867716, LOC103867820, LOC103867878, LOC103867945,
LOC103868147, LOC103868868, LOC103868892, LOC103869279, LOC103869281, LOC103869295, LOC103869708, LOC103869893, LOC103870101, LOC103870199, LOC103870200, LOC103870238, LOC103870555, LOC103871119, LOC103871156, LOC103871372, LOC103871402, LOC103871727, LOC103871779, LOC103872146, LOC103872212, LOC103872675, LOC103872899, LOC103873009, LOC103873393,
LOC103873478, LOC103874209, LOC103874699, LOC103874760, LOC103874954, LOC103874968, LOC103875247, LOC103875417, TRNAE-UUC, TRNAH-GUG, TRNAR-UCU, TRNAS-UGA, TRNAT-UGU, TRNAV-AAC, TRNAW-CCA
